One subsystem of AGORA2 Dorea formicigenerans ERR2221255, a genome-scale metabolic model of Dorea formicigenerans ERR2221255, version 2.01: 26 reactions and 14 genes.

- ATP + Cobinamide + H+ <=> Adenosyl cobinamide + triphosphate(5-) in the cytosol. Cobinamide adenyltransferase (EC 2.5.1.17), encoded by ERR2221255.contigs.RAST.CDS.350.
- Adenosyl cobinamide + ATP => Adenosyl cobinamide phosphate + ADP + H+ in the cytosol. Adenosyl cobinamide kinase (EC 2.7.1.156), encoded by ERR2221255.contigs.RAST.CDS.909.
- Adenosyl cobinamide phosphate + GTP + H+ => Adenosine-GDP-cobinamide + Diphosphate in the cytosol. Adenosyl cobinamide phosphate guanyltransferase (EC 2.7.1.156), encoded by ERR2221255.contigs.RAST.CDS.909.
- Adenosine-GDP-cobinamide + N1-(alpha-D-ribosyl)-5,6-dimethylbenzimidazole => Adenosylcobalamin + GMP + H+ in the cytosol. Adenosylcobalamin 5-phosphate synthase (EC 3.1.3.73), encoded by ERR2221255.contigs.RAST.CDS.908.
- Adenosyl cobinamide + GTP => Adenosyl cobinamide phosphate + GDP + H+ in the cytosol. Adenosyl cobinamide kinase (GTP) (EC 2.7.1.156), encoded by ERR2221255.contigs.RAST.CDS.909.
- cobalt-precorrin 8 <=> Cobyrinate in the cytosol. precorrin-8X methylmutase (EC 5.4.1.2), encoded by ERR2221255.contigs.RAST.CDS.902.
- 2 S-Adenosyl-L-methionine + Coproporphyrinogen III => 2 CO2 + 2 5-Deoxyadenosine + 2 L-methionine + Protoporphyrinogen IX in the cytosol. Oxygen Independent coproporphyrinogen-III oxidase (EC 1.3.99.22), no gene assigned.
- 3 Fumarate + Protoporphyrinogen IX => Protoporphyrin + 3 Succinate in the cytosol. protoporphyrinogen oxidase (anaerobic) (EC 1.3.3.4), no gene assigned.
- ATP + Cob(I)yrinate a,c diamide + H+ => Adenosyl cobyrinate diamide + triphosphate(5-) in the cytosol. cob(I)yrinic acid a,c-diamide adenosyltransferase (EC 2.5.1.17), encoded by ERR2221255.contigs.RAST.CDS.350.
- Adenosyl cobyrinate diamide + 4 ATP + 4 L-glutamine + 4 H2O => adenosyl-cobyric acid + 4 ADP + 4 L-glutamate + 4 H+ + 4 phosphate in the cytosol. adenosylcobyric acid synthase (glutamine-hydrolysing) (EC 6.3.5.10), encoded by ERR2221255.contigs.RAST.CDS.903.
- adenosyl-cobyric acid + 1-Aminopropan-2-ol + ATP => Adenosyl cobinamide + ADP + H+ + phosphate in the cytosol. adenosylcobinamide-phosphate synthase (EC 6.3.1.10), encoded by ERR2221255.contigs.RAST.CDS.905.
- adenosyl-cobyric acid + D-1-Aminopropan-2-ol O-phosphate + ATP => Adenosyl cobinamide phosphate + ADP + H+ + phosphate in the cytosol. adenosylcobinamide-phosphate synthase (EC 6.3.1.10), encoded by ERR2221255.contigs.RAST.CDS.905.
- S-Adenosyl-L-methionine + Precorrin 3B => S-Adenosyl-L-homocysteine + 3 H+ + Precorrin 4 in the cytosol. precorrin-3B C17-methyltransferase (EC 2.1.1.131), encoded by ERR2221255.contigs.RAST.CDS.913.
- S-Adenosyl-L-methionine + Precorrin 1 <=> S-Adenosyl-L-homocysteine + dihydrosirohydrochlorin in the cytosol. S adenosyl L methionine precorrin 1 C methyltransferase, encoded by ERR2221255.contigs.RAST.CDS.813.
- S-Adenosyl-L-methionine + Uroporphyrinogen III <=> S-Adenosyl-L-homocysteine + H+ + Precorrin 1 in the cytosol. S adenosyl L methionine uroporphyrinogen III C methyltransferase, encoded by ERR2221255.contigs.RAST.CDS.813.
- S-Adenosyl-L-methionine + dihydrosirohydrochlorin => S-Adenosyl-L-homocysteine + H+ + Precorrin 3 A in the cytosol. precorrin-2 C20-methyltransferase (EC 2.1.1.130), encoded by ERR2221255.contigs.RAST.CDS.444.
- dihydrosirohydrochlorin + NAD+ => H+ + NADH + sirohydrochlorin in the cytosol. sirohydrochlorin dehydrogenase (NAD) (EC 1.3.1.76, 2.1.1.107), no gene assigned.
- Co2+ + sirohydrochlorin => cobalt-precorrin 2 + H+ in the cytosol. sirohydrochlorin cobaltochelatase, irreversible (EC 4.99.1.3), encoded by ERR2221255.contigs.RAST.CDS.2135 or ERR2221255.contigs.RAST.CDS.2136.
- S-Adenosyl-L-methionine + cobalt-precorrin 2 => S-Adenosyl-L-homocysteine + cobalt-precorrin 3 + H+ in the cytosol. precorrin-2 C20-methyltransferase (EC 2.1.1.130), encoded by ERR2221255.contigs.RAST.CDS.444.
- S-Adenosyl-L-methionine + cobalt-precorrin 3 => S-Adenosyl-L-homocysteine + cobalt-precorrin 4 in the cytosol. precorrin-3B C17-methyltransferase (EC 2.1.1.131), encoded by ERR2221255.contigs.RAST.CDS.913.
- S-Adenosyl-L-methionine + cobalt-precorrin 4 => S-Adenosyl-L-homocysteine + cobalt-precorrin 5 + H+ in the cytosol. precorrin-4 C11-methyltransferase (EC 2.1.1.133), encoded by ERR2221255.contigs.RAST.CDS.915.
- Fe2+ + sirohydrochlorin => 3 H+ + Siroheme in the cytosol. sirohydrochlorin ferrochelatase (EC 2.1.1.107, 1.3.1.76, 4.99.1.4), encoded by ERR2221255.contigs.RAST.CDS.2135.
- S-Adenosyl-L-methionine + Precorrin 4 => S-Adenosyl-L-homocysteine + H+ + Precorrin 5 in the cytosol. precorrin-4 C11-methyltransferase (EC 2.1.1.133), encoded by ERR2221255.contigs.RAST.CDS.915.
- H+ + Precorrin 8 => Hydrogenobyrinate in the cytosol. precorrin-8X methylmutase (EC 5.4.1.2), encoded by ERR2221255.contigs.RAST.CDS.902.
- N1-(5-Phospho-alpha-D-ribosyl)-5,6-dimethylbenzimidazole + H2O => phosphate + N1-(alpha-D-ribosyl)-5,6-dimethylbenzimidazole in the cytosol. alpha-ribazole 5-phosphate phosphatase (EC 3.1.3.-), encoded by ERR2221255.contigs.RAST.CDS.906.
- H+ + L-Threonine O-3-phosphate => D-1-Aminopropan-2-ol O-phosphate + CO2 in the cytosol. threonine-phosphate decarboxylase (EC 4.1.1.81), encoded by ERR2221255.contigs.RAST.CDS.904.

Subsystem: Vitamin B12 metabolism